A KEGG organism pathway
Organism: Emydura macquarii macquarii (eastern short-necked turtle) (Eukaryotes > Animals > Reptiles > Testudines)
Genes are placed on KEGG's reference pathway by orthology. The organism may not use every step.
Only part of this genome's gene assignments is listed here.

[Reaction sequence 1]
1. 1-Phosphatidyl-D-myo-inositol => 1-Phosphatidyl-1D-myo-inositol 4-phosphate. ATP + 1-Phosphatidyl-D-myo-inositol <=> ADP + 1-Phosphatidyl-1D-myo-inositol 4-phosphate (R03361, EC 2.7.1.67). Catalysed by phosphatidylinositol 4-kinase A: PI4KA (137147583); phosphatidylinositol 4-kinase B: PI4KB (137167344).
2. 1-Phosphatidyl-1D-myo-inositol 4-phosphate => 1-Phosphatidyl-D-myo-inositol 4,5-bisphosphate. ATP + 1-Phosphatidyl-1D-myo-inositol 4-phosphate <=> ADP + 1-Phosphatidyl-D-myo-inositol 4,5-bisphosphate (R03469, EC 2.7.1.68). Catalysed by 1-phosphatidylinositol-4-phosphate 5-kinase: PIP5K1C (137159105), PIP5K1B (137166797), 137167485.
3. 1-Phosphatidyl-D-myo-inositol 4,5-bisphosphate => D-myo-Inositol 1,4,5-trisphosphate. 1-Phosphatidyl-D-myo-inositol 4,5-bisphosphate + H2O <=> D-myo-Inositol 1,4,5-trisphosphate + 1,2-Diacyl-sn-glycerol (R03435, EC 3.1.4.11). Catalysed by phosphatidylinositol phospholipase C, gamma-1: PLCG1 (137157162), 137161061; phosphatidylinositol phospholipase C, delta: PLCD4 (137140804), PLCD1 (137141566), PLCD3 (137158476); phosphatidylinositol phospholipase C, beta: PLCB3 (137150250), PLCB2 (137159698), PLCB4 (137164429), PLCB1 (137164432); phosphatidylinositol phospholipase C, gamma-2: PLCG2 (137147788); phosphatidylinositol phospholipase C, eta: PLCH1 (137146182), PLCH2 (137165743).
4. D-myo-Inositol 1,4,5-trisphosphate => 1D-myo-Inositol 1,3,4,5-tetrakisphosphate. ATP + D-myo-Inositol 1,4,5-trisphosphate <=> ADP + 1D-myo-Inositol 1,3,4,5-tetrakisphosphate (R03433, EC 2.7.1.127). Catalysed by 1D-myo-inositol-triphosphate 3-kinase: ITPKA (137159525), ITPKB (137164192).

[Reaction sequence 2]
1. 1D-myo-Inositol 1,3,4-trisphosphate => 1D-myo-Inositol 1,3,4,6-tetrakisphosphate. ATP + 1D-myo-Inositol 1,3,4-trisphosphate <=> ADP + 1D-myo-Inositol 1,3,4,6-tetrakisphosphate (R03429, EC 2.7.1.159). Catalysed by inositol-1,3,4-trisphosphate 5/6-kinase / inositol-tetrakisphosphate 1-kinase: ITPK1 (137152460), 137158817.
2. 1D-myo-Inositol 1,3,4,6-tetrakisphosphate => 1D-myo-Inositol 1,3,4,5,6-pentakisphosphate. ATP + 1D-myo-Inositol 1,3,4,6-tetrakisphosphate <=> ADP + 1D-myo-Inositol 1,3,4,5,6-pentakisphosphate (R03478, EC 2.7.1.140). Catalysed by inositol-polyphosphate multikinase: IPMK (137156105).
3. 1D-myo-Inositol 1,3,4,5,6-pentakisphosphate => Phytic acid. Phytic acid + ADP <=> 1D-myo-Inositol 1,3,4,5,6-pentakisphosphate + ATP (R05202, EC 2.7.1.158). Catalysed by inositol-pentakisphosphate 2-kinase: IPPK (137166423).

[Reaction sequence 3 (genes listed for only part of it)]
1. 1D-myo-Inositol 1,3,4,5-tetrakisphosphate => 1D-myo-Inositol 1,3,4-trisphosphate. 1D-myo-Inositol 1,3,4,5-tetrakisphosphate + H2O <=> 1D-myo-Inositol 1,3,4-trisphosphate + Orthophosphate (R03430, EC 3.1.3.56). Catalysed by inositol polyphosphate 5-phosphatase INPP5J/K: INPP5J (137154494), INPP5K (137164941).
2. 1D-myo-Inositol 1,3,4-trisphosphate => D-myo-Inositol 3,4-bisphosphate. Reaction R03427.
3. D-myo-Inositol 3,4-bisphosphate => 1D-myo-Inositol 3-phosphate. D-myo-Inositol 3,4-bisphosphate + H2O <=> 1D-myo-Inositol 3-phosphate + Orthophosphate (R04372, EC 3.1.3.66). Catalysed by inositol polyphosphate-4-phosphatase: INPP4A (137160987), INPP4B (137166310).
4. 1D-myo-Inositol 3-phosphate => myo-Inositol. 1D-myo-Inositol 3-phosphate + H2O <=> myo-Inositol + Orthophosphate (R01187, EC 3.1.3.25). Catalysed by myo-inositol-1(or 4)-monophosphatase: IMPA2 (137153015), IMPA1 (137156671).

[Further reactions]
1-Phosphatidyl-D-myo-inositol => Inositol 1-phosphate. 1-Phosphatidyl-D-myo-inositol + H2O <=> Inositol 1-phosphate + 1,2-Diacyl-sn-glycerol (R03332, EC 3.1.4.11). Catalysed by phosphatidylinositol phospholipase C, gamma-1: PLCG1, 137161061; phosphatidylinositol phospholipase C, delta: PLCD4, PLCD1, PLCD3; phosphatidylinositol phospholipase C, beta: PLCB3, PLCB2, PLCB4, PLCB1; phosphatidylinositol phospholipase C, gamma-2: PLCG2; phosphatidylinositol phospholipase C, eta: PLCH1, PLCH2.
Inositol 1-phosphate => myo-Inositol. Inositol 1-phosphate + H2O <=> myo-Inositol + Orthophosphate (R01185, EC 3.1.3.25). Catalysed by myo-inositol-1(or 4)-monophosphatase: IMPA2, IMPA1.
3-Oxopropanoate => Acetyl-CoA. 3-Oxopropanoate + CoA + NAD+ <=> Acetyl-CoA + CO2 + NADH + H+ (R00705, EC 1.2.1.18, 1.2.1.27). Catalysed by malonate-semialdehyde dehydrogenase (acetylating) / methylmalonate-semialdehyde dehydrogenase: ALDH6A1 (137143629).
3-Oxopropanoate => Acetyl-CoA. 3-Oxopropanoate + CoA + NADP+ <=> Acetyl-CoA + CO2 + NADPH + H+ (R00706, EC 1.2.1.18). Catalysed by malonate-semialdehyde dehydrogenase (acetylating) / methylmalonate-semialdehyde dehydrogenase: ALDH6A1.
Glycerone phosphate => D-Glyceraldehyde 3-phosphate. D-Glyceraldehyde 3-phosphate <=> Glycerone phosphate (R01015, EC 5.3.1.1). Catalysed by triosephosphate isomerase (TIM): TPI1 (137151622).
myo-Inositol => 1-Phosphatidyl-D-myo-inositol. CDP-diacylglycerol + myo-Inositol <=> CMP + 1-Phosphatidyl-D-myo-inositol (R01802, EC 2.7.8.11). Catalysed by CDP-diacylglycerol--inositol 3-phosphatidyltransferase: CDIPT (137163581).
1-Phosphatidyl-D-myo-inositol => 1-Phosphatidyl-1D-myo-inositol 3-phosphate. ATP + 1-Phosphatidyl-D-myo-inositol <=> ADP + 1-Phosphatidyl-1D-myo-inositol 3-phosphate (R03362, EC 2.7.1.137, 2.7.1.154). Catalysed by phosphatidylinositol 3-kinase: PIK3C3 (137141781); phosphatidylinositol-4-phosphate 3-kinase: PIK3C2B (137142472), PIK3C2A (137148130), PIK3C2G (137160408).
1-Phosphatidyl-1D-myo-inositol 3-phosphate => 1-Phosphatidyl-D-myo-inositol. 1-Phosphatidyl-1D-myo-inositol 3-phosphate + H2O <=> 1-Phosphatidyl-D-myo-inositol + Orthophosphate (R03363, EC 3.1.3.64, 3.1.3.67). Catalysed by myotubularin: MTM1 (137153075); phosphatidylinositol-3,4,5-trisphosphate 3-phosphatase and dual-specificity protein phosphatase PTEN: PTEN (137156118).
Phosphatidylinositol-3,4,5-trisphosphate => 1-Phosphatidyl-D-myo-inositol 4,5-bisphosphate. Phosphatidylinositol-3,4,5-trisphosphate + H2O <=> 1-Phosphatidyl-D-myo-inositol 4,5-bisphosphate + Orthophosphate (R04513, EC 3.1.3.67). Catalysed by phosphatidylinositol-3,4,5-trisphosphate 3-phosphatase and dual-specificity protein phosphatase PTEN: PTEN.
1-Phosphatidyl-D-myo-inositol 4,5-bisphosphate => 1-Phosphatidyl-1D-myo-inositol 4-phosphate. 1-Phosphatidyl-D-myo-inositol 4,5-bisphosphate + H2O <=> 1-Phosphatidyl-1D-myo-inositol 4-phosphate + Orthophosphate (R04404, EC 3.1.3.36). Catalysed by inositol polyphosphate 5-phosphatase INPP5B/F: INPP5B (137143741), OCRL (137153316); inositol polyphosphate 5-phosphatase INPP5E: INPP5E (137148791); synaptojanin: SYNJ2 (137149120), SYNJ1 (137164667).
1-Phosphatidyl-1D-myo-inositol 4-phosphate => 1-Phosphatidyl-1D-myo-inositol 3,4-bisphosphate. ATP + 1-Phosphatidyl-1D-myo-inositol 4-phosphate <=> ADP + 1-Phosphatidyl-1D-myo-inositol 3,4-bisphosphate (R05795, EC 2.7.1.154). Catalysed by phosphatidylinositol-4-phosphate 3-kinase: PIK3C2B, PIK3C2A, PIK3C2G.
1-Phosphatidyl-1D-myo-inositol 3,4-bisphosphate => 1-Phosphatidyl-1D-myo-inositol 3-phosphate. 1-Phosphatidyl-1D-myo-inositol 3,4-bisphosphate + H2O <=> 1-Phosphatidyl-1D-myo-inositol 3-phosphate + Orthophosphate (R07299, EC 3.1.3.66). Catalysed by inositol polyphosphate-4-phosphatase: INPP4A, INPP4B.
1-Phosphatidyl-1D-myo-inositol 3-phosphate => 1-Phosphatidyl-1D-myo-inositol 3,5-bisphosphate. ATP + 1-Phosphatidyl-1D-myo-inositol 3-phosphate <=> ADP + 1-Phosphatidyl-1D-myo-inositol 3,5-bisphosphate (R05802, EC 2.7.1.150). Catalysed by 1-phosphatidylinositol-3-phosphate 5-kinase: PIKFYVE (137153423).
1-Phosphatidyl-1D-myo-inositol 3,5-bisphosphate => 1-Phosphatidyl-1D-myo-inositol 5-phosphate. 1-Phosphatidyl-1D-myo-inositol 3,5-bisphosphate + H2O <=> 1-Phosphatidyl-1D-myo-inositol 5-phosphate + Orthophosphate (R10928, EC 3.1.3.95). Catalysed by myotubularin: MTM1; myotubularin-related protein 1/2: MTMR1 (137153077), MTMR2 (137166333); myotubularin-related protein 3/4: MTMR4 (137146466), MTMR3 (137154519); myotubularin-related protein 14: MTMR14 (137148056).
1-Phosphatidyl-1D-myo-inositol 5-phosphate => 1-Phosphatidyl-D-myo-inositol 4,5-bisphosphate. ATP + 1-Phosphatidyl-1D-myo-inositol 5-phosphate <=> ADP + 1-Phosphatidyl-D-myo-inositol 4,5-bisphosphate (R05803, EC 2.7.1.149). Catalysed by 1-phosphatidylinositol-5-phosphate 4-kinase: PIP4K2C (137141013), PIP4K2B (137148422), PIP4K2A (137162487).
1-Phosphatidyl-D-myo-inositol 4,5-bisphosphate => Phosphatidylinositol-3,4,5-trisphosphate. ATP + 1-Phosphatidyl-D-myo-inositol 4,5-bisphosphate <=> ADP + Phosphatidylinositol-3,4,5-trisphosphate (R04545, EC 2.7.1.153). Catalysed by phosphatidylinositol-4,5-bisphosphate 3-kinase catalytic subunit alpha/beta/delta: PIK3CA (137145609), PIK3CB (137147130), PIK3CD (137165851); phosphatidylinositol-4,5-bisphosphate 3-kinase catalytic subunit gamma: PIK3CG (137163946).
Phosphatidylinositol-3,4,5-trisphosphate => 1-Phosphatidyl-1D-myo-inositol 3,4-bisphosphate. Phosphatidylinositol-3,4,5-trisphosphate + H2O <=> 1-Phosphatidyl-1D-myo-inositol 3,4-bisphosphate + Orthophosphate (R09827, EC 3.1.3.36, 3.1.3.86). Catalysed by inositol polyphosphate 5-phosphatase INPP5B/F: INPP5B, OCRL; phosphatidylinositol-3,4,5-trisphosphate 5-phosphatase 2: INPPL1 (137147196), 137153963; inositol polyphosphate 5-phosphatase INPP5E: INPP5E; synaptojanin: SYNJ2, SYNJ1.
1-Phosphatidyl-1D-myo-inositol 3,5-bisphosphate => 1-Phosphatidyl-1D-myo-inositol 3-phosphate. 1-Phosphatidyl-1D-myo-inositol 3,5-bisphosphate + H2O <=> 1-Phosphatidyl-1D-myo-inositol 3-phosphate + Orthophosphate (R12124, EC 3.1.3.-). Catalysed by phosphatidylinositol 3,5-bisphosphate 5-phosphatase: FIG4 (137152077).
1-Phosphatidyl-1D-myo-inositol 4-phosphate => 1-Phosphatidyl-D-myo-inositol. 1-Phosphatidyl-1D-myo-inositol 4-phosphate + H2O <=> 1-Phosphatidyl-D-myo-inositol + Orthophosphate (R11680, EC 3.1.3.-). Catalysed by phosphatidylinositol 4-phosphatase: SACM1L (137162184); phosphatidylinositol 4-phosphatase: INPP5F (137161831).
D-myo-Inositol 1,4,5-trisphosphate => 1D-myo-Inositol 1,4-bisphosphate. D-myo-Inositol 1,4,5-trisphosphate + H2O <=> 1D-myo-Inositol 1,4-bisphosphate + Orthophosphate (R03394, EC 3.1.3.56). Catalysed by inositol polyphosphate 5-phosphatase INPP5J/K: INPP5J, INPP5K.
myo-Inositol 4-phosphate => myo-Inositol. myo-Inositol 4-phosphate + H2O <=> myo-Inositol + Orthophosphate (R01186, EC 3.1.3.25). Catalysed by myo-inositol-1(or 4)-monophosphatase: IMPA2, IMPA1.
D-myo-Inositol 1,4,5-trisphosphate => 1D-myo-Inositol 1,4,5,6-tetrakisphosphate. ATP + D-myo-Inositol 1,4,5-trisphosphate <=> ADP + 1D-myo-Inositol 1,4,5,6-tetrakisphosphate (R05800, EC 2.7.1.151). Catalysed by inositol-polyphosphate multikinase: IPMK.
1D-myo-Inositol 1,4,5,6-tetrakisphosphate => 1D-myo-Inositol 1,3,4,5,6-pentakisphosphate. ATP + 1D-myo-Inositol 1,4,5,6-tetrakisphosphate <=> ADP + 1D-myo-Inositol 1,3,4,5,6-pentakisphosphate (R05801, EC 2.7.1.151). Catalysed by inositol-polyphosphate multikinase: IPMK.
1D-myo-Inositol 1,3,4,5-tetrakisphosphate => D-myo-Inositol 1,4,5-trisphosphate. 1D-myo-Inositol 1,3,4,5-tetrakisphosphate + H2O <=> D-myo-Inositol 1,4,5-trisphosphate + Orthophosphate (R03434, EC 3.1.3.62). Catalysed by multiple inositol-polyphosphate phosphatase / 2,3-bisphosphoglycerate 3-phosphatase: MINPP1 (137156116).
1D-myo-Inositol 1,3,4-trisphosphate => 1D-myo-Inositol 1,3,4,5-tetrakisphosphate. ATP + 1D-myo-Inositol 1,3,4-trisphosphate <=> ADP + 1D-myo-Inositol 1,3,4,5-tetrakisphosphate (R03428, EC 2.7.1.159). Catalysed by inositol-1,3,4-trisphosphate 5/6-kinase / inositol-tetrakisphosphate 1-kinase: ITPK1, 137158817.
Phytic acid => 1-Diphosinositol pentakisphosphate. ATP + Phytic acid <=> ADP + 1-Diphosinositol pentakisphosphate (R05799, EC 2.7.4.24). Catalysed by inositol-hexakisphosphate/diphosphoinositol-pentakisphosphate 1-kinase: PPIP5K1 (137157962), PPIP5K2 (137167072).
1-Diphosinositol pentakisphosphate => 1D-myo-Inositol 1,5-bis(diphosphate) 2,3,4,6-tetrakisphosphate. ATP + 1-Diphosinositol pentakisphosphate <=> ADP + 1D-myo-Inositol 1,5-bis(diphosphate) 2,3,4,6-tetrakisphosphate (R10548, EC 2.7.4.21). Catalysed by inositol-hexakisphosphate 5-kinase: IP6K3 (137142317), IP6K2 (137150356), IP6K1 (137161772).
Phytic acid => 5-PP-InsP5. ATP + Phytic acid <=> ADP + 5-PP-InsP5 (R09087, EC 2.7.4.21). Catalysed by inositol-hexakisphosphate 5-kinase: IP6K3, IP6K2, IP6K1.
5-PP-InsP5 => 1D-myo-Inositol 1,5-bis(diphosphate) 2,3,4,6-tetrakisphosphate. ATP + 5-PP-InsP5 <=> ADP + 1D-myo-Inositol 1,5-bis(diphosphate) 2,3,4,6-tetrakisphosphate (R08964, EC 2.7.4.24). Catalysed by inositol-hexakisphosphate/diphosphoinositol-pentakisphosphate 1-kinase: PPIP5K1, PPIP5K2.
D-myo-Inositol 1,3-bisphosphate => Inositol 1-phosphate. D-myo-Inositol 1,3-bisphosphate + H2O <=> Inositol 1-phosphate + Orthophosphate (R03330, EC 3.1.3.64). Catalysed by myotubularin: MTM1.
1D-myo-Inositol 3,4,5,6-tetrakisphosphate <=> 1D-myo-Inositol 1,3,4,5,6-pentakisphosphate. ATP + 1D-myo-Inositol 3,4,5,6-tetrakisphosphate <=> ADP + 1D-myo-Inositol 1,3,4,5,6-pentakisphosphate (R03479, EC 2.7.1.134). Catalysed by inositol-1,3,4-trisphosphate 5/6-kinase / inositol-tetrakisphosphate 1-kinase: ITPK1, 137158817.
D-Glucose 6-phosphate <=> 1D-myo-Inositol 3-phosphate (R07324, EC 5.5.1.4). Catalysed by myo-inositol-1-phosphate synthase: ISYNA1 (137161521).

This pathway is Inositol phosphate metabolism - Emydura macquarii macquarii (eastern short-necked turtle).
KEGG pathway emq00562
Class: Metabolism > Carbohydrate metabolism

[Modules complete in this genome]
Inositol phosphate metabolism, PI=> PIP2 => Ins(1,4,5)P3 => Ins(1,3,4,5)P4 (M00130)
Inositol phosphate metabolism, Ins(1,3,4)P3 => phytate (M00132)
